L-proline degradation into L-glutamate in Dyadobacter psychrophilus

Class: Amino-acid degradation. Proteins placed by automatic annotation (unreviewed entries).

Sub-pathway: L-glutamate from L-proline
Step 1 of 2: proline dehydrogenase (EC 1.5.5.2). Genes: SAMN05660293_02766 (A0A1T5EU66)
  L-proline + a quinone = (S)-1-pyrroline-5-carboxylate + a quinol + H(+) [RHEA:23784]
Step 2 of 2: L-glutamate gamma-semialdehyde dehydrogenase (EC 1.2.1.88). Genes: SAMN05660293_05428 (A0A1T5HF40)
  L-glutamate 5-semialdehyde + NAD(+) + H2O = L-glutamate + NADH + 2 H(+) [RHEA:30235]
